Organism: Streptomyces calvus. Proteins placed by automatic annotation (unreviewed entries).

Member: N-acetylmuramic acid 6-phosphate etherase (EC 4.2.1.126). Genes: murQ (CD934_13260, A0A514JRF2)
  N-acetyl-D-muramate 6-phosphate + H2O = N-acetyl-D-glucosamine 6-phosphate + (R)-lactate [RHEA:26410]

Pathway: N-acetylmuramate degradation (amino-sugar metabolism) in Streptomyces calvus.
